Porphyrin metabolism - Geobacillus genomosp. 3
KEGG pathway gjf00860
Organism: Geobacillus genomosp. 3 (Prokaryotes > Bacteria > Bacilli > Geobacillus)
Derived from the reference map by orthology, which does not show that the pathway is active here.
Class: Metabolism > Metabolism of cofactors and vitamins

Cobalamin biosynthesis, cobyrinate a,c-diamide => cobalamin (module M00122, complete in this genome):
1) Cob(II)yrinate a,c diamide => Adenosyl cobyrinate a,c diamide. 2 ATP + 2 Cob(II)yrinate a,c diamide + [Reduced NADPH---hemoprotein reductase] <=> 2 Triphosphate + 2 Adenosyl cobyrinate a,c diamide + [Oxidized NADPH---hemoprotein reductase] (R12184, EC 2.5.1.17). Catalysed by cob(I)alamin adenosyltransferase: M493_11640; cob(I)alamin adenosyltransferase: M493_09250.
2) Adenosyl cobyrinate a,c diamide => Adenosyl cobyrinate hexaamide. Adenosyl cobyrinate a,c diamide + 4 L-Glutamine + 4 ATP + 4 H2O <=> Adenosyl cobyrinate hexaamide + 4 L-Glutamate + 4 Orthophosphate + 4 ADP (R05225, EC 6.3.5.10). Catalysed by adenosylcobyric acid synthase: M493_09265.
3) Adenosyl cobyrinate hexaamide => Adenosyl cobinamide. ATP + Adenosyl cobyrinate hexaamide + (R)-1-Aminopropan-2-ol <=> ADP + Orthophosphate + Adenosyl cobinamide (R07302, EC 6.3.1.10). Catalysed by adenosylcobinamide-phosphate synthase: M493_11670.
4) Adenosyl cobinamide => Adenosyl cobinamide phosphate. Adenosyl cobinamide + ATP <=> Adenosyl cobinamide phosphate + ADP (R05221, EC 2.7.1.156). Catalysed by adenosylcobinamide kinase / adenosylcobinamide-phosphate guanylyltransferase: M493_11660. Alternatively: Adenosyl cobinamide + GTP <=> Adenosyl cobinamide phosphate + GDP (R06558, EC 2.7.1.156). Catalysed by adenosylcobinamide kinase / adenosylcobinamide-phosphate guanylyltransferase: M493_11660.
  Alternative to steps 3-4: Adenosyl cobyrinate hexaamide => Adenosyl cobinamide phosphate. Adenosyl cobyrinate hexaamide + D-1-Aminopropan-2-ol O-phosphate + ATP <=> Adenosyl cobinamide phosphate + ADP + Orthophosphate (R06529, EC 6.3.1.10). Catalysed by adenosylcobinamide-phosphate synthase: M493_11670.
5) Adenosyl cobinamide phosphate => Adenosine-GDP-cobinamide. Adenosyl cobinamide phosphate + GTP <=> Adenosine-GDP-cobinamide + Diphosphate (R05222, EC 2.7.7.62). Catalysed by adenosylcobinamide kinase / adenosylcobinamide-phosphate guanylyltransferase: M493_11660.
6) New starting compound: Dimethylbenzimidazole => N1-(5-Phospho-alpha-D-ribosyl)-5,6-dimethylbenzimidazole. Nicotinate D-ribonucleotide + Dimethylbenzimidazole <=> Nicotinate + N1-(5-Phospho-alpha-D-ribosyl)-5,6-dimethylbenzimidazole + H+ (R04148, EC 2.4.2.21). Catalysed by nicotinate-nucleotide--dimethylbenzimidazole phosphoribosyltransferase: M493_09260.
7) N1-(5-Phospho-alpha-D-ribosyl)-5,6-dimethylbenzimidazole => alpha-Ribazole. N1-(5-Phospho-alpha-D-ribosyl)-5,6-dimethylbenzimidazole + H2O <=> alpha-Ribazole + Orthophosphate (R04594, EC 3.1.3.73). Catalysed by alpha-ribazole phosphatase: M493_11650.
8) Adenosine-GDP-cobinamide + alpha-Ribazole => Cobamide coenzyme. Cobamide coenzyme + GMP <=> Adenosine-GDP-cobinamide + alpha-Ribazole (R05223, EC 2.7.8.26). Catalysed by adenosylcobinamide-GDP ribazoletransferase: M493_11655.

Heme biosynthesis, bacteria, glutamyl-tRNA => coproporphyrin III => heme (module M00926, complete in this genome):
1) L-Glutamyl-tRNA(Glu) => (S)-4-Amino-5-oxopentanoate. L-Glutamyl-tRNA(Glu) + NADPH + H+ <=> (S)-4-Amino-5-oxopentanoate + tRNA(Glu) + NADP+ (R04109, EC 1.2.1.70). Catalysed by glutamyl-tRNA reductase: M493_13715.
2) (S)-4-Amino-5-oxopentanoate => 5-Aminolevulinate. 5-Aminolevulinate <=> (S)-4-Amino-5-oxopentanoate (R02272, EC 5.4.3.8). Catalysed by glutamate-1-semialdehyde 2,1-aminomutase: M493_02795, M493_13690.
3) 5-Aminolevulinate => Porphobilinogen. 2 5-Aminolevulinate <=> Porphobilinogen + 2 H2O (R00036, EC 4.2.1.24). Catalysed by porphobilinogen synthase: M493_13695.
4) Porphobilinogen => Hydroxymethylbilane. 4 Porphobilinogen + H2O <=> Hydroxymethylbilane + 4 Ammonia (R00084, EC 2.5.1.61). Catalysed by hydroxymethylbilane synthase: M493_13705.
5) Hydroxymethylbilane => Uroporphyrinogen III. Hydroxymethylbilane <=> Uroporphyrinogen III + H2O (R03165, EC 4.2.1.75). Catalysed by uroporphyrinogen-III synthase: M493_09460, M493_13700.
6) Uroporphyrinogen III => Coproporphyrinogen III. Uroporphyrinogen III <=> Coproporphyrinogen III + 4 CO2 (R03197, EC 4.1.1.37). Catalysed by uroporphyrinogen decarboxylase: hemE (M493_03450).
7) Coproporphyrinogen III => Coproporphyrin III. Coproporphyrinogen III + 3 Oxygen <=> Coproporphyrin III + 3 Hydrogen peroxide (R04178, EC 1.3.3.15). Catalysed by protoporphyrinogen/coproporphyrinogen III oxidase: M493_03460.
8) Coproporphyrin III => Fe-coproporphyrin III. Fe-coproporphyrin III + 2 H+ <=> Coproporphyrin III + Fe2+ (R11329, EC 4.99.1.9). Catalysed by protoporphyrin/coproporphyrin ferrochelatase: M493_03455.
9) Fe-coproporphyrin III => Heme. Fe-coproporphyrin III + 2 Hydrogen peroxide <=> Heme + 2 CO2 + 4 H2O (R11522, EC 1.3.98.5). Catalysed by hydrogen peroxide-dependent heme synthase: M493_17870.

Siroheme biosynthesis, glutamyl-tRNA => siroheme (module M00846, complete in this genome):
1) L-Glutamyl-tRNA(Glu) => (S)-4-Amino-5-oxopentanoate. Reaction R04109 (M493_13715), as in step 1 of module M00926.
2) (S)-4-Amino-5-oxopentanoate => 5-Aminolevulinate. Reaction R02272 (M493_02795, M493_13690), as in step 2 of module M00926.
3) 5-Aminolevulinate => Porphobilinogen. Reaction R00036 (M493_13695), as in step 3 of module M00926.
4) Porphobilinogen => Hydroxymethylbilane. Reaction R00084 (M493_13705), as in step 4 of module M00926.
5) Hydroxymethylbilane => Uroporphyrinogen III. Reaction R03165 (M493_09460, M493_13700), as in step 5 of module M00926.
6) Uroporphyrinogen III => Precorrin 2. 2 S-Adenosyl-L-methionine + Uroporphyrinogen III <=> 2 S-Adenosyl-L-homocysteine + Precorrin 2 (R03194, EC 2.1.1.107). Catalysed by uroporphyrin-III C-methyltransferase: M493_02435, M493_09255.
7) Precorrin 2 => Sirohydrochlorin. Precorrin 2 + NAD+ <=> Sirohydrochlorin + NADH + H+ (R03947, EC 1.3.1.76). Catalysed by precorrin-2 dehydrogenase: M493_02400.
8) Sirohydrochlorin => Siroheme. Siroheme + 2 H+ <=> Fe2+ + Sirohydrochlorin (R02864, EC 4.99.1.4). Catalysed by sirohydrochlorin ferrochelatase: M493_02430.

Cobalamin biosynthesis, anaerobic, uroporphyrinogen III => sirohydrochlorin => cobyrinate a,c-diamide (module M00924, partly present):
1) Uroporphyrinogen III => Precorrin 2. Reaction R03194 (M493_02435, M493_09255), as in step 6 of module M00846.
2) Precorrin 2 => Sirohydrochlorin. Reaction R03947 (M493_02400), as in step 7 of module M00846.
3) Sirohydrochlorin => Cobalt-sirohydrochlorin. Sirohydrochlorin + Cobalt ion <=> Cobalt-sirohydrochlorin + 2 H+ (R05807, EC 4.99.1.3). Catalysed by sirohydrochlorin cobaltochelatase: M493_09310.
4) Cobalt-sirohydrochlorin => Cobalt-factor III. Cobalt-sirohydrochlorin + S-Adenosyl-L-methionine <=> Cobalt-factor III + S-Adenosyl-L-homocysteine (R05808, EC 2.1.1.151). Catalysed by precorrin-2/cobalt-factor-2 C20-methyltransferase: M493_09285.
5) Cobalt-factor III => Cobalt-precorrin 4. S-Adenosyl-L-methionine + Cobalt-factor III + Reduced acceptor <=> S-Adenosyl-L-homocysteine + Cobalt-precorrin 4 + Acceptor (R11580, EC 2.1.1.272). Catalysed by cobalt-factor III methyltransferase: M493_09315.
6) Cobalt-precorrin 4 => Cobalt-precorrin 5A. Cobalt-precorrin 4 + S-Adenosyl-L-methionine <=> Cobalt-precorrin 5A + S-Adenosyl-L-homocysteine (R05810, EC 2.1.1.271). Catalysed by precorrin-4/cobalt-precorrin-4 C11-methyltransferase: cbiF (M493_09280).
7) Cobalt-precorrin 5A => Cobalt-precorrin 5B. Cobalt-precorrin 5A + H2O <=> Cobalt-precorrin 5B + Acetaldehyde (R07772, EC 3.7.1.12). Catalysed by cobalt-precorrin 5A hydrolase: M493_09275.
8) Cobalt-precorrin 5B => Cobalt-precorrin 6. Cobalt-precorrin 5B + S-Adenosyl-L-methionine <=> Cobalt-precorrin 6 + S-Adenosyl-L-homocysteine (R07773, EC 2.1.1.195). Catalysed by cobalt-precorrin-5B (C1)-methyltransferase: M493_09295.
9) Cobalt-precorrin 6 => Cobalt-dihydro-precorrin 6. Cobalt-precorrin 6 + NADH + H+ <=> Cobalt-dihydro-precorrin 6 + NAD+ (R05812, EC 1.3.1.106). Catalysed by precorrin-6A/cobalt-precorrin-6A reductase: M493_09305.
10) Cobalt-dihydro-precorrin 6 => Cobalt-precorrin 7. Cobalt-dihydro-precorrin 6 + S-Adenosyl-L-methionine <=> Cobalt-precorrin 7 + S-Adenosyl-L-homocysteine + CO2 (R07774, EC 2.1.1.196). Catalysed by precorrin-6B C5,15-methyltransferase / cobalt-precorrin-6B C5,C15-methyltransferase: M493_09290.
11) Cobalt-precorrin 7 => Cobalt-precorrin 8. Cobalt-precorrin 7 + S-Adenosyl-L-methionine <=> Cobalt-precorrin 8 + S-Adenosyl-L-homocysteine (R07775, EC 2.1.1.289). Catalysed by precorrin-6B C5,15-methyltransferase / cobalt-precorrin-6B C5,C15-methyltransferase: M493_09290.
12) Cobalt-precorrin 8 <=> Cobyrinate (R05814, EC 5.4.99.60). Catalysed by precorrin-8X/cobalt-precorrin-8 methylmutase: M493_09300.
13) Cobyrinate => Cob(II)yrinate a,c diamide. Cobyrinate + 2 L-Glutamine + 2 ATP + 2 H2O <=> Cob(II)yrinate a,c diamide + 2 L-Glutamate + 2 ADP + 2 Orthophosphate (R05815, EC 6.3.5.11). Catalysed by cobyrinic acid a,c-diamide synthase: M493_09270.

Heme biosynthesis, plants and bacteria, glutamate => heme (module M00121, partly present):
1) L-Glutamate => L-Glutamyl-tRNA(Glu). Reaction R05578. No gene is listed for this step.
2) L-Glutamyl-tRNA(Glu) => (S)-4-Amino-5-oxopentanoate. Reaction R04109 (M493_13715), as in step 1 of module M00926.
3) (S)-4-Amino-5-oxopentanoate => 5-Aminolevulinate. Reaction R02272 (M493_02795, M493_13690), as in step 2 of module M00926.
4) 5-Aminolevulinate => Porphobilinogen. Reaction R00036 (M493_13695), as in step 3 of module M00926.
5) Porphobilinogen => Hydroxymethylbilane. Reaction R00084 (M493_13705), as in step 4 of module M00926.
6) Hydroxymethylbilane => Uroporphyrinogen III. Reaction R03165 (M493_09460, M493_13700), as in step 5 of module M00926.
7) Uroporphyrinogen III => Coproporphyrinogen III. Reaction R03197 (hemE), as in step 6 of module M00926.
8) Coproporphyrinogen III => Protoporphyrinogen IX. Coproporphyrinogen III + 2 S-Adenosyl-L-methionine <=> Protoporphyrinogen IX + 2 CO2 + 2 L-Methionine + 2 5'-Deoxyadenosine (R06895, EC 1.3.98.3). Catalysed by oxygen-independent coproporphyrinogen III oxidase: M493_03350, M493_13005.
9) Protoporphyrinogen IX => Protoporphyrin. Protoporphyrinogen IX + 3 Oxygen <=> Protoporphyrin + 3 Hydrogen peroxide (R03222, EC 1.3.3.4). Catalysed by protoporphyrinogen/coproporphyrinogen III oxidase: M493_03460.
10) Protoporphyrin => Heme. Protoporphyrin + Fe2+ <=> Heme + 2 H+ (R00310, EC 4.98.1.1). Catalysed by protoporphyrin/coproporphyrin ferrochelatase: M493_03455.

Cobalamin biosynthesis, aerobic, uroporphyrinogen III => precorrin 2 => cobyrinate a,c-diamide (module M00925, partly present):
1) Uroporphyrinogen III => Precorrin 2. Reaction R03194 (M493_02435, M493_09255), as in step 6 of module M00846.
2) Precorrin 2 => Precorrin 3A. S-Adenosyl-L-methionine + Precorrin 2 <=> S-Adenosyl-L-homocysteine + Precorrin 3A + H+ (R03948, EC 2.1.1.130). Catalysed by precorrin-2/cobalt-factor-2 C20-methyltransferase: M493_09285.
3) Precorrin 3A => Precorrin 3B. Reaction R05217. No gene is listed for this step.
4) Precorrin 3B => Precorrin 4. Reaction R05180. No gene is listed for this step.
5) Precorrin 4 => Precorrin 5. S-Adenosyl-L-methionine + Precorrin 4 <=> S-Adenosyl-L-homocysteine + Precorrin 5 (R05181, EC 2.1.1.133). Catalysed by precorrin-4/cobalt-precorrin-4 C11-methyltransferase: cbiF.
6) Precorrin 5 => Precorrin 6X. Reaction R05219. No gene is listed for this step.
7) Precorrin 6X => Precorrin 6Y. Precorrin 6Y + NADP+ <=> Precorrin 6X + NADPH + H+ (R05150, EC 1.3.1.54). Catalysed by precorrin-6A/cobalt-precorrin-6A reductase: M493_09305.
8) Precorrin 6Y => Precorrin 8X. 2 S-Adenosyl-L-methionine + Precorrin 6Y <=> 2 S-Adenosyl-L-homocysteine + Precorrin 8X + CO2 (R05149, EC 2.1.1.132). Catalysed by precorrin-6B C5,15-methyltransferase / cobalt-precorrin-6B C5,C15-methyltransferase: M493_09290.
9) Precorrin 8X <=> Hydrogenobyrinate (R05177, EC 5.4.99.61). Catalysed by precorrin-8X/cobalt-precorrin-8 methylmutase: M493_09300.
10) Hydrogenobyrinate => Hydrogenobyrinate a,c diamide. Hydrogenobyrinate + 2 L-Glutamine + 2 ATP + 2 H2O <=> Hydrogenobyrinate a,c diamide + 2 Orthophosphate + 2 L-Glutamate + 2 ADP (R05224, EC 6.3.5.9). Catalysed by cobyrinic acid a,c-diamide synthase: M493_09270.
11) Hydrogenobyrinate a,c diamide => Cob(II)yrinate a,c diamide. Reaction R05227. No gene is listed for this step.

Further reactions:
  Fe-coproporphyrin III => Heme. Fe-coproporphyrin III + 2 S-Adenosyl-L-methionine <=> Heme + 2 CO2 + 2 5'-Deoxyadenosine + 2 L-Methionine (R12002, EC 1.3.98.6). Catalysed by AdoMet-dependent heme synthase: M493_03930.
  Cob(I)yrinate a,c diamide => Adenosyl cobyrinate a,c diamide. Cob(I)yrinate a,c diamide + ATP <=> Adenosyl cobyrinate a,c diamide + Triphosphate (R05220, EC 2.5.1.17). Catalysed by cob(I)alamin adenosyltransferase: M493_11640; cob(I)alamin adenosyltransferase: M493_09250.
  Uroporphyrinogen I => Coproporphyrinogen I. Uroporphyrinogen I <=> Coproporphyrinogen I + 4 CO2 (R04972, EC 4.1.1.37). Catalysed by uroporphyrinogen decarboxylase: hemE.
  Bilirubin beta-diglucuronide => D-Urobilinogen. Bilirubin beta-diglucuronide + 2 H2O + 3 Reduced acceptor <=> D-Urobilinogen + 2 D-Glucuronate + 3 Acceptor (R04979, EC 3.2.1.31). Catalysed by beta-glucuronidase: M493_04994.
  Heme => Heme O. Heme + H2O + trans,trans-Farnesyl diphosphate <=> Heme O + Diphosphate (R07411, EC 2.5.1.141). Catalysed by heme o synthase: M493_05495.
  Heme O => Heme A. Heme O + H2O + 2 Acceptor <=> Heme A + 2 Reduced acceptor (R07412, EC 1.17.99.9). Catalysed by heme a synthase: M493_05490, M493_08605.
  Cob(I)alamin => Cobamide coenzyme. ATP + Cob(I)alamin <=> Triphosphate + Cobamide coenzyme (R01492, EC 2.5.1.17). Catalysed by cob(I)alamin adenosyltransferase: M493_11640; cob(I)alamin adenosyltransferase: M493_09250.
  L-Threonine O-3-phosphate => D-1-Aminopropan-2-ol O-phosphate. L-Threonine O-3-phosphate <=> D-1-Aminopropan-2-ol O-phosphate + CO2 (R06530, EC 4.1.1.81). Catalysed by threonine-phosphate decarboxylase: M493_11665.
  Cobinamide => Adenosyl cobinamide. ATP + Cobinamide <=> Triphosphate + Adenosyl cobinamide (R07268, EC 2.5.1.17). Catalysed by cob(I)alamin adenosyltransferase: M493_11640; cob(I)alamin adenosyltransferase: M493_09250.

Other genes on the map:
  M493_11645: cobalbumin biosynthesis protein

Modules complete in this genome:
  Cobalamin biosynthesis, cobyrinate a,c-diamide => cobalamin (M00122)
  Siroheme biosynthesis, glutamyl-tRNA => siroheme (M00846)
  Heme biosynthesis, bacteria, glutamyl-tRNA => coproporphyrin III => heme (M00926)
